# Vesicle trafficking > endocytic trafficking > ESCRT-mediated sorting > ESCRT-III complex > associated component VPS60

Organism: Prasinoderma coloniale
Source: MapMan bin assignment (PLAZA 5.0)

Genes assigned to this bin (1):
- PRCOL_00000670

Identifier: 22.4.1.3.6
Parent bin: Vesicle trafficking > endocytic trafficking > ESCRT-mediated sorting > ESCRT-III complex
